DNA replication - Candidatus Vallotiella adelgis
KEGG pathway vcv03030
Organism: Candidatus Vallotiella adelgis (Prokaryotes > Bacteria > Betaproteobacteria > Vallotiella)
Projected from a reference pathway through KEGG orthologs, so not all of it need apply to this organism.
Class: Genetic Information Processing > Replication and repair

[Genes]
  dnaQ (GJV44_00252): DNA polymerase III subunit epsilon [K02342; EC 2.7.7.7]
  dnaE (GJV44_00679): DNA polymerase III subunit alpha [K02337; EC 2.7.7.7]
  dnaX (GJV44_00186): DNA polymerase III subunit gamma/tau [K02343; EC 2.7.7.7]
  holB (GJV44_00098): DNA polymerase III subunit delta' [K02341; EC 2.7.7.7]
  holA (GJV44_00425): DNA polymerase III subunit delta [K02340; EC 2.7.7.7]
  holC (GJV44_00358): DNA polymerase III subunit chi [K02339; EC 2.7.7.7]
  dnaN (GJV44_00003): Beta sliding clamp [K02338; EC 2.7.7.7]
  dnaB (GJV44_00156): Replicative DNA helicase [K02314; EC 5.6.2.3]
  dnaG (GJV44_00222): DNA primase [K02316; EC 2.7.7.101]
  ssb (GJV44_00802): Single-stranded DNA-binding protein [K03111]
  rnhA (GJV44_00251): Ribonuclease HI [K03469; EC 3.1.26.4]
  polA (GJV44_00229): DNA polymerase I [K02335; EC 2.7.7.7]
  ligA (GJV44_00120): DNA ligase [K01972; EC 6.5.1.2]
